Phosphate and sulfur in Oceanobacillus damuensis PT 20
Subsystem of EMBL GEMs Oceanobacillus damuensis PT 20, a genome-scale metabolic model of Oceanobacillus damuensis PT 20. It holds 7 reactions and 1 gene.
The model file names no subsystems; reactions are grouped by the subsystem or pathway that their identifiers have in BiGG, VMH, KEGG or MetaCyc, so a group may be only a fragment of its pathway.

- O2 + Ethanesulfonate + Flavin mononucleotide reduced => Acetaldehyde + FMN + H+ + H2O + Sulfite in the cytosol. FMN dependent monooxygenase  ethanesulfonate, encoded by WP_067726249.1.
- Methanesulfonate + O2 + Flavin mononucleotide reduced => Formaldehyde + FMN + H+ + H2O + Sulfite in the cytosol. FmnRD dependent monooxygenase  methanesulfonate, encoded by WP_067726249.1.
- O2 + Butanesulfonate + Flavin mononucleotide reduced => Butanal + FMN + H+ + H2O + Sulfite in the cytosol. FMN dependent monooxygenase  butanesulfonate, encoded by WP_067726249.1.
- O2 + Flavin mononucleotide reduced + Hexanesulfonate => FMN + H+ + H2O + Sulfite + Hexanal in the cytosol. FMN dependent monooxygenase  hexanesulfonate, encoded by WP_067726249.1.
- O2 + Taurine + Flavin mononucleotide reduced => FMN + H+ + H2O + Sulfite + Aminoacetaldehyde in the cytosol. FMN dependent monooxygenase  taurine, encoded by WP_067726249.1.
- O2 + Flavin mononucleotide reduced + Sulfoacetate => FMN + Glyoxylate + H+ + H2O + Sulfite in the cytosol. FMN dependent monooxygenase  sulfoacetate, encoded by WP_067726249.1.
- O2 + Flavin mononucleotide reduced + Isethionate => FMN + Glycolaldehyde + H+ + H2O + Sulfite in the cytosol. FMN dependent monooxygenase  isethionate, encoded by WP_067726249.1.